Gut microbiome atlas model msp_0173: Selenocompound metabolism
Organism: Christensenellaceae bacterium Phil1 & [Clostridium] sp. CAG:226 (metagenomic species pangenome msp_0173)
5 reactions.
The model file names no subsystems; reactions are grouped by the subsystem or pathway that their identifiers have in BiGG, VMH, KEGG or MetaCyc, so a group may be only a fragment of its pathway.

1. Selenomethionine methanethiol-lyase (deaminating), EC 4.4.1.11
   H2O + Selenomethionine <=> NH3 + 2-Oxobutyrate + Methaneselenol  (cytosol)

2. Selenocystathionine L-homocysteine-lyase (deaminating), EC 4.4.1.8
   H2O + Selenocystathionine => NH3 + Pyruvate + Selenohomocysteine  (cytosol)

3. Hydrogen selenide:NADP+ oxidoreductase, EC 1.8.1.-
   3 NADPH + 3 H+ + Selenite => 3 H2O + 3 NADP + Selenide  (cytosol)

4. ATP:selenide, water phosphotransferase, EC 2.7.9.3
   H2O + ATP + Selenide <=> Phosphate + AMP + 2 H+ + Selenophosphate  (cytosol)

5. selenocysteine synthase, EC 2.9.1.1
   2 H+ + Selenophosphate + L-Seryl-tRNA(Sec) <=> Phosphate + L-Selenocysteinyl-tRNA(Sec)  (cytosol)